1,6-anhydro-N-acetylmuramate degradation in Ditibartonella apis

Class: Amino-sugar metabolism. Proteins placed by automatic annotation (unreviewed entries).

Member: anhydro-N-acetylmuramic acid kinase (EC 2.7.1.170). Genes: anmK (PEB0149_003100, A0A1R0F7F7)
  1,6-anhydro-N-acetyl-beta-muramate + ATP + H2O = N-acetyl-D-muramate 6-phosphate + ADP + H(+) [RHEA:24952]
